Protein biosynthesis > ribosome biogenesis > small ribosomal subunit (SSU) > SSU proteome > component RPS15a
Physcomitrium patens, MapMan bin assignment (PLAZA 5.0)

Identifier: 17.1.3.1.17
Parent bin: Protein biosynthesis > ribosome biogenesis > small ribosomal subunit (SSU) > SSU proteome

Genes assigned to this bin (6):
- Pp3c4_27540
- Pp3c2_32050
- LOC112288319 (small ribosomal subunit protein uS8)
- Pp3c3_1140
- LOC112294877 (small ribosomal subunit protein uS8)
- Pp3c5_5750
